# Vesicle trafficking > post-Golgi trafficking > vesicle tethering > RAB-GTPase membrane association > RAB-GTPase geranylgeranyltransferase (RGT) complex

Organism: Lotus japonicus
Source: MapMan bin assignment (PLAZA 5.0)

Vesicle trafficking > post-Golgi trafficking > vesicle tethering > RAB-GTPase membrane association > RAB-GTPase geranylgeranyltransferase (RGT) complex > subunit alpha (1):
Lj1g0007093

Vesicle trafficking > post-Golgi trafficking > vesicle tethering > RAB-GTPase membrane association > RAB-GTPase geranylgeranyltransferase (RGT) complex > subunit beta (2):
Lj4g0004931 Lj4g0017678

Vesicle trafficking > post-Golgi trafficking > vesicle tethering > RAB-GTPase membrane association > RAB-GTPase geranylgeranyltransferase (RGT) complex > accessory subunit (1):
- Lj2g0026862

Identifier: 22.3.4.4.1
Parent bin: Vesicle trafficking > post-Golgi trafficking > vesicle tethering > RAB-GTPase membrane association
Child terms with annotated genes: Vesicle trafficking > post-Golgi trafficking > vesicle tethering > RAB-GTPase membrane association > RAB-GTPase geranylgeranyltransferase (RGT) complex > subunit alpha (1); Vesicle trafficking > post-Golgi trafficking > vesicle tethering > RAB-GTPase membrane association > RAB-GTPase geranylgeranyltransferase (RGT) complex > subunit beta (2); Vesicle trafficking > post-Golgi trafficking > vesicle tethering > RAB-GTPase membrane association > RAB-GTPase geranylgeranyltransferase (RGT) complex > accessory subunit (1)
